A KEGG organism pathway
Organism: Candidatus Babela massiliensis (Prokaryotes > Bacteria > Bacteria incertae sedis > Babela)
Projected from a reference pathway through KEGG orthologs, so not all of it need apply to this organism.
Only part of this genome's gene assignments is listed here.

## Reactions
Sulfate <=> Adenylyl sulfate. ATP + Sulfate <=> Diphosphate + Adenylyl sulfate (R00529, EC 2.7.7.4). Catalysed by sulfate adenylyltransferase: sat_cysC (BABL1_gene_260).

Name of this pathway: Sulfur metabolism - Candidatus Babela massiliensis
KEGG pathway dpb00920
Class: Metabolism > Energy metabolism

Sulfur is an essential element for life and the metabolism of organic sulfur compounds plays an important role in the global sulfur cycle. Sulfur occurs in various oxidation states ranging from +6 in sulfate to -2 in sulfide (H2S). Sulfate reduction can occur in both an energy consuming assimilatory pathway and an energy producing dissimilatory pathway. The assimilatory pathway, which is found in a wide range of organisms, produces reduced sulfur compounds for the biosynthesis of S-containing amino acids and does not lead to direct excretion of sulfide. In the dissimilatory pathway, which is restricted to obligatory anaerobic bacterial and archaeal lineages, sulfate (or sulfur) is the terminal electron acceptor of the respiratory chain producing large quantities of inorganic sulfide. Both pathways start from the activation of sulfate by reaction with ATP to form adenylyl sulfate (APS). In the assimilatory pathway APS is converted to 3'-phosphoadenylyl sulfate (PAPS) and then reduced to sulfite, and sulfite is further reduced to sulfide by the assimilatory sulfite reductase. In the dissimilatory pathway APS is directly reduced to sulfite, and sulfite is further reduced to sulfide by the dissimilatory sulfite reductase. The capacity for oxidation of sulfur is quite widespread among bacteria and archaea, comprising phototrophs and chemolithoautotrophs. The SOX (sulfur-oxidation) system is a well-known sulfur oxidation pathway and is found in both photosynthetic and non-photosynthetic sulfur-oxidizing bacteria. Green sulfur bacteria and purple sulfur bacteria carry out anoxygenic photosynthesis with reduced sulfur compounds such as sulfide and elemental sulfur, as well as thiosulfate (in some species with the SOX system), as the electron donor for photoautotrophic growth. In some chemolithoautotrophic sulfur oxidizers (such as Thiobacillus denitrificans), it has been suggested that dissimilatory sulfur reduction enzymes operate in the reverse direction, forming a sulfur oxidation pathway from sulfite to APS and then to sulfate.
